Organism: Mus musculus (translated from human by orthology)
Evidence: text mining, prediction, high-throughput screens or automatic expansion of pathway diagrams; not curated as such by hand

Text-mined or predicted regulation:
1. Nr0b1 (Nuclear receptor subfamily 0 group B member 1) induces transcription of [this gene product] [ExTRI; PMID 21195129]
2. Nr5a1 (Steroidogenic factor 1) induces transcription of [this gene product] [ExTRI; PMID 21195129]
3. Transcription factors without a cited paper, each regulates transcription of [this gene product]: Ctcf, E2f1, Egr1, Esr1, Fos, Hnf4a, Stat1 [PAZAR, DoRothEA confidence D]; Rad21 [ENCODE-proximal]; Smad1 [RegNetwork, TRED, DoRothEA confidence D]

Target: Lbp
Identifier: Q61805
Protein name: Lipopolysaccharide-binding protein